Organism: Eucalyptus grandis
Source: MapMan bin assignment (PLAZA 5.0)

Genes assigned to this bin (1):
- Eucgr.B02274

MapMan bin: Protein homeostasis > proteolysis > metallopeptidase activities > FtsH endopeptidase activities > FtsH plastidial protease complexes > component FtsH7/9
Identifier: 19.4.5.8.2.2
Parent bin: Protein homeostasis > proteolysis > metallopeptidase activities > FtsH endopeptidase activities > FtsH plastidial protease complexes
